heme degradation I in Chordaria linearis
Subsystem of phaeogem Chordaria linearis, a genome-scale metabolic model of Chordaria linearis. It holds 6 reactions and 27 genes.

1. ORP33 proteins
   protoheme + 3 dioxygen + 3 a reduced [NADPH-hemoprotein reductase] + 2 H+ => (Z,Z)-biliverdin-IX α + Fe2+ + carbon monoxide + 3 an oxidized [NADPH-hemoprotein reductase] + 3 H2O  (cytosol)
   Genes: C_linearis_contig30_8065_1

2. Bilirubin:NAD+ oxidoreductase
   (Z,Z)-biliverdin-IX α + NAD(P)H + H+ => NAD(P)+ + (Z,Z)-bilirubin-IX α  (cytosol)
   Genes: C_linearis_contig2_4894_1

3. glucuronosyltransferase
   UDP-α-D-glucuronate + (Z,Z)-bilirubin-IX α => UDP + C8-β-glucuronosyl-bilirubin-IX α  (cytosol)
   Genes: (C_linearis_contig42_10463_1) or (C_linearis_contig30_8165_1) or (C_linearis_contig74_15021_1) or (C_linearis_contig4_9939_1) or (C_linearis_contig37_9382_1) or (C_linearis_contig7_14336_1) or (C_linearis_contig93_16893_1) or (C_linearis_contig79_15411_1 and C_linearis_contig1_39_1) or (C_linearis_contig52_12097_1) or (C_linearis_contig4_9939_1 and C_linearis_contig7_14333_1 and C_linearis_contig79_15411_1 and C_linearis_contig1_39_1 and C_linearis_contig7_14335_1 and C_linearis_contig7_14336_1 and C_linearis_contig93_16893_1) or (C_linearis_contig1_39_1) or (C_linearis_contig7_14335_1 and C_linearis_contig7_14336_1 and C_linearis_contig7_14333_1) or (C_linearis_contig40_10106_1) or (C_linearis_contig131_2598_1) or (C_linearis_contig67_13998_1) or (C_linearis_contig7_14333_1) or (C_linearis_contig28_7060_1) or (C_linearis_contig7_14335_1) or (C_linearis_contig8_15521_1) or (C_linearis_contig35_8935_1) or (C_linearis_contig60_13271_1) or (C_linearis_contig50_11807_1 and C_linearis_contig50_11808_1) or (C_linearis_contig79_15411_1) or (C_linearis_contig7_14335_1 and C_linearis_contig7_14333_1) or (C_linearis_contig7_14334_1) or (C_linearis_contig4_10058_1) or (C_linearis_contig30_8088_1) or (C_linearis_contig8_15796_1)

4. glucuronosyltransferase
   UDP-α-D-glucuronate + C8-β-glucuronosyl-bilirubin-IX α => UDP + bis(β-glucosyluronate)bilirubin-IX α  (cytosol)
   Genes: (C_linearis_contig8_15796_1) or (C_linearis_contig35_8935_1) or (C_linearis_contig30_8165_1) or (C_linearis_contig93_16893_1) or (C_linearis_contig8_15521_1) or (C_linearis_contig7_14335_1 and C_linearis_contig7_14336_1 and C_linearis_contig7_14333_1) or (C_linearis_contig42_10463_1) or (C_linearis_contig37_9382_1) or (C_linearis_contig74_15021_1) or (C_linearis_contig131_2598_1) or (C_linearis_contig52_12097_1) or (C_linearis_contig4_10058_1) or (C_linearis_contig4_9939_1) or (C_linearis_contig4_9939_1 and C_linearis_contig7_14333_1 and C_linearis_contig79_15411_1 and C_linearis_contig1_39_1 and C_linearis_contig7_14335_1 and C_linearis_contig7_14336_1 and C_linearis_contig93_16893_1) or (C_linearis_contig7_14336_1) or (C_linearis_contig1_39_1) or (C_linearis_contig40_10106_1) or (C_linearis_contig67_13998_1) or (C_linearis_contig7_14333_1) or (C_linearis_contig28_7060_1) or (C_linearis_contig7_14335_1) or (C_linearis_contig60_13271_1) or (C_linearis_contig50_11807_1 and C_linearis_contig50_11808_1) or (C_linearis_contig79_15411_1) or (C_linearis_contig7_14335_1 and C_linearis_contig7_14333_1) or (C_linearis_contig7_14334_1) or (C_linearis_contig30_8088_1) or (C_linearis_contig79_15411_1 and C_linearis_contig1_39_1)

5. glucuronosyltransferase
   UDP-α-D-glucuronate + (Z,Z)-bilirubin-IX α => C12-β-glucuronosyl-bilirubin-IX α + UDP  (cytosol)
   Genes: (C_linearis_contig4_9939_1 and C_linearis_contig7_14333_1 and C_linearis_contig79_15411_1 and C_linearis_contig1_39_1 and C_linearis_contig7_14335_1 and C_linearis_contig7_14336_1 and C_linearis_contig93_16893_1) or (C_linearis_contig30_8165_1) or (C_linearis_contig7_14336_1) or (C_linearis_contig74_15021_1) or (C_linearis_contig52_12097_1) or (C_linearis_contig93_16893_1) or (C_linearis_contig42_10463_1) or (C_linearis_contig1_39_1) or (C_linearis_contig7_14335_1 and C_linearis_contig7_14336_1 and C_linearis_contig7_14333_1) or (C_linearis_contig40_10106_1) or (C_linearis_contig131_2598_1) or (C_linearis_contig4_9939_1) or (C_linearis_contig67_13998_1) or (C_linearis_contig7_14333_1) or (C_linearis_contig28_7060_1) or (C_linearis_contig7_14335_1) or (C_linearis_contig8_15521_1) or (C_linearis_contig35_8935_1) or (C_linearis_contig60_13271_1) or (C_linearis_contig50_11807_1 and C_linearis_contig50_11808_1) or (C_linearis_contig37_9382_1) or (C_linearis_contig79_15411_1) or (C_linearis_contig7_14335_1 and C_linearis_contig7_14333_1) or (C_linearis_contig7_14334_1) or (C_linearis_contig4_10058_1) or (C_linearis_contig30_8088_1) or (C_linearis_contig79_15411_1 and C_linearis_contig1_39_1) or (C_linearis_contig8_15796_1)

6. glucuronosyltransferase
   UDP-α-D-glucuronate + C12-β-glucuronosyl-bilirubin-IX α => UDP + bis(β-glucosyluronate)bilirubin-IX α  (cytosol)
   Genes: (C_linearis_contig42_10463_1) or (C_linearis_contig30_8088_1) or (C_linearis_contig4_9939_1 and C_linearis_contig7_14333_1 and C_linearis_contig79_15411_1 and C_linearis_contig1_39_1 and C_linearis_contig7_14335_1 and C_linearis_contig7_14336_1 and C_linearis_contig93_16893_1) or (C_linearis_contig37_9382_1) or (C_linearis_contig7_14336_1) or (C_linearis_contig93_16893_1) or (C_linearis_contig4_9939_1) or (C_linearis_contig7_14334_1) or (C_linearis_contig1_39_1) or (C_linearis_contig52_12097_1) or (C_linearis_contig74_15021_1) or (C_linearis_contig30_8165_1) or (C_linearis_contig79_15411_1 and C_linearis_contig1_39_1) or (C_linearis_contig8_15796_1) or (C_linearis_contig35_8935_1) or (C_linearis_contig8_15521_1) or (C_linearis_contig7_14335_1 and C_linearis_contig7_14336_1 and C_linearis_contig7_14333_1) or (C_linearis_contig131_2598_1) or (C_linearis_contig4_10058_1) or (C_linearis_contig40_10106_1) or (C_linearis_contig67_13998_1) or (C_linearis_contig7_14333_1) or (C_linearis_contig28_7060_1) or (C_linearis_contig7_14335_1) or (C_linearis_contig60_13271_1) or (C_linearis_contig50_11807_1 and C_linearis_contig50_11808_1) or (C_linearis_contig79_15411_1) or (C_linearis_contig7_14335_1 and C_linearis_contig7_14333_1)